Organism: Avicennia marina
Source: MapMan bin assignment (PLAZA 5.0)

Component NOC1/SWA2 (1):
MSTRG.22527

Component NOC2 (2):
MSTRG.27469, MSTRG.21416

Component NOC3 (1):
MSTRG.7071

MapMan bin: Protein biosynthesis > ribosome biogenesis > large ribosomal subunit (LSU) > LSU processome > pre-60S ribosomal subunit nuclear export > NOC export complexes
Identifier: 17.1.2.2.2.1
Parent bin: Protein biosynthesis > ribosome biogenesis > large ribosomal subunit (LSU) > LSU processome > pre-60S ribosomal subunit nuclear export
Child terms with annotated genes: Protein biosynthesis > ribosome biogenesis > large ribosomal subunit (LSU) > LSU processome > pre-60S ribosomal subunit nuclear export > NOC export complexes > component NOC1/SWA2 (1); Protein biosynthesis > ribosome biogenesis > large ribosomal subunit (LSU) > LSU processome > pre-60S ribosomal subunit nuclear export > NOC export complexes > component NOC2 (2); Protein biosynthesis > ribosome biogenesis > large ribosomal subunit (LSU) > LSU processome > pre-60S ribosomal subunit nuclear export > NOC export complexes > component NOC3 (1)
